Transport, Outer Membrane in Prevotella fusca JCM 17724 W1435
Subsystem of EMBL GEMs Prevotella fusca JCM 17724 W1435, a genome-scale metabolic model of Prevotella fusca JCM 17724 W1435. It holds 9 reactions and 2 genes.
The model file names no subsystems; reactions are grouped by the subsystem or pathway that their identifiers have in BiGG, VMH, KEGG or MetaCyc, so a group may be only a fragment of its pathway.

reaction | equation | compartment | EC | gene rule | PMID
3-methylbutanoic acid transport via diffusion (extracellular to periplasm) | 3-Methylbutanoic acid [extracellular space] <=> 3-Methylbutanoic acid [periplasm] | several | - | WP_025077908.1 | -
Cromate transport via diffusion (extracellular to periplasm) | Chromate [extracellular space] <=> Chromate [periplasm] | several | - | WP_025077908.1 | -
Fe-enterobactin transport via ton system (extracellular) | Fe-enterobactin [extracellular space] + H+ [periplasm] => H+ [cytosol] + Fe-enterobactin [periplasm] | several | - | - | -
Guanine transport via diffusion (extracellular to periplasm) | Guanine [extracellular space] <=> Guanine [periplasm] | several | - | WP_025077908.1 | -
4-hydroxyphenylacetate transport via diffusion (extracellular to periplasm) | 4-Hydroxyphenylacetate [extracellular space] <=> 4-Hydroxyphenylacetate [periplasm] | several | - | WP_050696164.1 | -
Isobutyrate transport via diffusion (extracellular to periplasm) | Isobutyrate [extracellular space] <=> Isobutyrate [periplasm] | several | - | WP_025077908.1 | -
KDO(2)-lipid IV A transport via vector (periplasm to extracellular) | KDO(2)-lipid IV(A) [periplasm] => KDO(2)-lipid IV(A) [extracellular space] | several | - | - | -
Salmochelin S4 Fe III transport via ton system extracellular | H+ [periplasm] + Salmochelin-S4-Fe-III [extracellular space] => H+ [cytosol] + Salmochelin-S4-Fe-III [periplasm] | several | - | - | -
Toluene  outer membrane porin transport | Toluene [extracellular space] <=> Toluene [periplasm] | several | - | WP_025077908.1 | -

Genes: WP_025077908.1, WP_050696164.1